Xylan degradation in Fusarium poae

Class: Glycan degradation. Proteins placed by automatic annotation (unreviewed entries).

Other members. Genes: FPOA_08855 (A0A1B8APU9), FPOA_03648 (A0A1B8ARD4), FPOA_05467 (A0A1B8AX35), FPOA_02020 (A0A1B8B5S8)
